Inorganic Ion Transport and Metabolism in Halothiobacillus neapolitanus c2
Subsystem of EMBL GEMs Halothiobacillus neapolitanus c2, a genome-scale metabolic model of Halothiobacillus neapolitanus c2. It holds 28 reactions and 24 genes.
The model file names no subsystems; reactions are grouped by the subsystem or pathway that their identifiers have in BiGG, VMH, KEGG or MetaCyc, so a group may be only a fragment of its pathway.

reaction | equation | compartment | EC | gene rule | PMID
ASR: Arsenate reductase | Arsenate + 2 Reduced glutathione → Arsenite + Oxidized glutathione + H2O | cytosol | 1.20.4.1 | - | -
CLt3_2pp: Chloride transport out via proton antiport (2:1) (periplasm) | H+ [cytosol] + 2 Chloride [periplasm] → 2 Chloride [cytosol] + H+ [periplasm] | several | - | WP_012824993.1 | -
COBALT2t3pp: Cobalt (Co+2) transport out via proton antiport (periplasm) | Co2+ [cytosol] + H+ [periplasm] → H+ [cytosol] + Co2+ [periplasm] | several | - | WP_012823871.1 or WP_012824049.1 | -
CU1Opp: Cuprous Oxidase (Cu+1) | 4 Cu+ + 4 H+ + O2 → 4 Cu2+ + 2 H2O | periplasm | 1.16.3 | WP_012823174.1 | -
CU2tpp: Copper transport in via permease (no H+) | Cu2+ [periplasm] → Cu2+ [cytosol] | several | - | - | -
CU2abcpp: Copper (Cu+2) ABC transporter (periplasm) | ATP [cytosol] + Cu2+ [cytosol] + H2O [cytosol] → ADP [cytosol] + H+ [cytosol] + Phosphate [cytosol] + Cu2+ [periplasm] | several | 3.6.3.4 | WP_012823802.1 | -
FEENTERabcpp: Fe-enterobactin transport via ABC system (periplasm) | ATP [cytosol] + H2O [cytosol] + Fe-enterobactin [periplasm] → ADP [cytosol] + Fe-enterobactin [cytosol] + H+ [cytosol] + Phosphate [cytosol] | several | 3.6.3.34 | - | -
FEENTERR3: Fe-enterobactin reduction (Fe(III)-unloading) | 2 Fe-enterobactin + Reduced riboflavin → 2 Enterochelin + 2 Fe2+ + 2 H+ + Riboflavin | cytosol | - | - | -
FE2t3pp: Iron (Fe+2) transport out via proton antiport (periplasm) | Fe2+ [cytosol] + H+ [periplasm] → H+ [cytosol] + Fe2+ [periplasm] | several | - | WP_012824049.1 | -
FE2abcpp: Iron (II) transport via ABC system (periplasm) | ATP [cytosol] + H2O [cytosol] + Fe2+ [periplasm] → ADP [cytosol] + Fe2+ [cytosol] + H+ [cytosol] + Phosphate [cytosol] | several | - | WP_012823007.1 or WP_012824467.1 | -
FE2t2pp: Iron (II) transport in via proton symport (periplasm) | Fe2+ [periplasm] + H+ [periplasm] → Fe2+ [cytosol] + H+ [cytosol] | several | - | WP_012824671.1 | -
FEROpp: Ferroxidase | 4 Fe2+ + 4 H+ + O2 → 4 Fe3+ + 2 H2O | periplasm | 1.16.3.1 | WP_012823174.1 | -
FEENTERtex: Enterochelin transport (secretion periplasm) | Enterochelin [periplasm] + H+ [periplasm] → H+ [cytosol] + Enterochelin [extracellular space] | several | - | WP_012823389.1 or WP_012824653.1 | -
MG2uabcpp: Magnesium (Mg+2) ABC transporter (ubtake, periplasm) | ATP [cytosol] + H2O [cytosol] + Magnesium [periplasm] → ADP [cytosol] + H+ [cytosol] + Magnesium [cytosol] + Phosphate [cytosol] | several | 3.6.3.2 | WP_012824431.1 | -
MN2t3pp: Manganese (Mn+2) transport out via proton antiport (periplasm) | Mn2+ [cytosol] + H+ [periplasm] → H+ [cytosol] + Mn2+ [periplasm] | several | - | WP_012823871.1 or WP_012824049.1 | -
MOBDabcpp: Molybdate transport via ABC system (periplasm) | ATP [cytosol] + H2O [cytosol] + Molybdate [periplasm] → ADP [cytosol] + H+ [cytosol] + Molybdate [cytosol] + Phosphate [cytosol] | several | 3.6.3.29 | - | -
NAt3pp: Sodium transport out via proton antiport (cytoplasm to periplasm) | Sodium [cytosol] + H+ [periplasm] → H+ [cytosol] + Sodium [periplasm] | several | - | WP_012823368.1 | -
NH4tpp: Ammonia reversible transport (periplasm) | Ammonium [periplasm] ⇌ Ammonium [cytosol] | several | - | WP_012825196.1 (can also be spontaneous) | -
NI2t3pp: Nickle (Ni+2) transport out via proton antiport (periplasm) | Nickel [cytosol] + H+ [periplasm] → H+ [cytosol] + Nickel [periplasm] | several | - | WP_012823871.1 or WP_012824049.1 | -
O2tpp: O2 transport via diffusion (periplasm) | O2 [periplasm] ⇌ O2 [cytosol] | several | - | none (spontaneous) | -
PIuabcpp: Phosphate transport via ABC system (uptake, periplasm) | ATP [cytosol] + H2O [cytosol] + Phosphate [periplasm] → ADP [cytosol] + H+ [cytosol] + 2 Phosphate [cytosol] | several | 3.6.3.27 | WP_012824651.1 and WP_012824652.1 and WP_012824653.1 and WP_049772585.1 | -
SO4t2pp: Sulfate transport in via proton symport (periplasm to cytoplasm) | H+ [periplasm] + Sulfate [periplasm] → H+ [cytosol] + Sulfate [cytosol] | several | - | - | -
CD2t3pp: Cadmium (Cd+2) transport out via proton antiport (periplasm) | Cadmium [cytosol] + H+ [periplasm] → H+ [cytosol] + Cadmium [periplasm] | several | - | WP_012823871.1 or WP_012824049.1 | -
CD2tpp: Cadmium (+2) transport in via permease (no H+) | Cadmium [periplasm] → Cadmium [cytosol] | several | - | - | -
Kt2pp: Potassium transport in via proton symport (periplasm) | H+ [periplasm] + Potassium [periplasm] → H+ [cytosol] + Potassium [cytosol] | several | - | WP_012824929.1 or WP_081441103.1 or WP_081441104.1 or (WP_012824928.1 and WP_012824929.1) | -
Kt3pp: Potassium transport out via proton antiport (periplasm) | Potassium [cytosol] + H+ [periplasm] → H+ [cytosol] + Potassium [periplasm] | several | - | WP_012824830.1 | -
ZN2t3pp: Zinc (Zn+2) transport out via proton antiport (periplasm) | Zinc [cytosol] + H+ [periplasm] → H+ [cytosol] + Zinc [periplasm] | several | - | WP_012823871.1 or WP_012824049.1 | -
ZNabcpp: Zinc (Zn+2) transport via ABC system (periplasm) | ATP [cytosol] + H2O [cytosol] + Zinc [periplasm] → ADP [cytosol] + H+ [cytosol] + Phosphate [cytosol] + Zinc [cytosol] | several | 3.6.3.5 | WP_012823885.1 and WP_012823886.1 and WP_012823887.1 | -

Genes: WP_012823871.1, WP_012824049.1, WP_012824993.1, WP_012823174.1, WP_012823802.1, WP_012823007.1, WP_012824467.1, WP_012824671.1, WP_012823389.1, WP_012824653.1, WP_012824929.1, WP_081441103.1, WP_081441104.1, WP_012824928.1, WP_012824830.1, WP_012824431.1, WP_012823368.1, WP_012825196.1, WP_012824651.1, WP_012824652.1, WP_049772585.1, WP_012823885.1, WP_012823886.1, WP_012823887.1